Hexose metabolism in Phocoena sinus

Class: Carbohydrate metabolism. Proteins placed by automatic annotation (unreviewed entries).

Member: aldose 1-epimerase (EC 5.1.3.3). Genes: GALM (A0A8C9E6S1)
  alpha-D-glucose = beta-D-glucose [RHEA:10264]
  alpha-D-galactose = beta-D-galactose [RHEA:28675]
Member: hexokinase (EC 2.7.1.1); glucokinase (EC 2.7.1.2). Genes: HK3 (A0A8C9CAZ2), HKDC1 (A0A8C9CU72), HK1 (A0A8C9CUX9), HK2 (A0A8C9E760)
  D-glucose + ATP = D-glucose 6-phosphate + ADP + H(+) [RHEA:17825]
  a D-hexose + ATP = a D-hexose 6-phosphate + ADP + H(+) [RHEA:22740]
  D-fructose + ATP = D-fructose 6-phosphate + ADP + H(+) [RHEA:16125]
Member: hexokinase (EC 2.7.1.1); glucokinase (EC 2.7.1.2). Genes: GCK (A0A8C9BNW4)
  D-glucose + ATP = D-glucose 6-phosphate + ADP + H(+) [RHEA:17825]
  a D-hexose + ATP = a D-hexose 6-phosphate + ADP + H(+) [RHEA:22740]
  D-fructose + ATP = D-fructose 6-phosphate + ADP + H(+) [RHEA:16125]
  D-mannose + ATP = D-mannose 6-phosphate + ADP + H(+) [RHEA:11028]
